Gut microbiome atlas model msp_0355: Glycine, serine and threonine metabolism
Organism: unclassified Bacteroides (metagenomic species pangenome msp_0355)
25 reactions.
The model file names no subsystems; reactions are grouped by the subsystem or pathway that their identifiers have in BiGG, VMH, KEGG or MetaCyc, so a group may be only a fragment of its pathway.

1. Succinyl-CoA:glycine C-succinyl-transferase(decarboxylating), EC 2.3.1.29, 2.3.1.37
   CoA + L-2-Amino-acetoacetate => Acetyl-CoA + Glycine  (cytosol)

2. L-Serine:glyoxylate aminotransferase, EC 2.6.1.45
   Glyoxalate + L-Serine <=> Glycine + Hydroxypyruvate  (cytosol)

3. L-Threonine acetaldehyde-lyase, EC 4.1.2.5
   Glycine + Acetaldehyde => L-Threonine  (cytosol)

4. 5,10-Methylenetetrahydrofolate:glycine hydroxymethyltransferase, EC 2.1.2.1
   H2O + Glycine + 5-10-Methylenetetrahydrofolate <=> L-Serine + Tetrahydrofolate  (cytosol)

5. L-serine ammonia-lyase, EC 4.2.1.13, 4.3.1.15, 4.3.1.17, 4.3.1.19
   L-Serine => NH3 + Pyruvate  (cytosol)

6. L-Serine:pyruvate aminotransferase, EC 2.6.1.51
   Pyruvate + L-Serine <=> L-Alanine + Hydroxypyruvate  (cytosol)

7. L-Serine hydro-lyase (adding indoleglycerol-phosphate), EC 4.2.1.20
   L-Serine + Indoleglycerol phosphate => H2O + L-Tryptophan + Glyceraldehyde3-phosphate  (cytosol)

8. CDPdiacylglycerol:L-serine 3-O-phosphatidyltransferase, EC 2.7.8.8
   L-Serine + CDP-diacylglycerol => CMP + H+ + ps_BS  (cytosol)

9. S-aminomethyldihydrolipoylprotein:(6S)-tetrahydrofolate, EC 2.1.2.10
   Tetrahydrofolate + S-Aminomethyldihydrolipoylprotein <=> NH3 + 5-10-Methylenetetrahydrofolate + Dihydrolipolprotein  (cytosol)

10. dihydrolipoylprotein:NAD+ oxidoreductase, EC 1.8.1.4
   NAD + Dihydrolipolprotein <=> NADH + H+ + Lipoylprotein  (cytosol)

11. glycine:lipoylprotein oxidoreductase (decarboxylating and, EC 1.4.4.2
   Glycine + H+ + Lipoylprotein => CO2 + S-Aminomethyldihydrolipoylprotein  (cytosol)

12. ATP:L-aspartate 4-phosphotransferase, EC 2.7.2.4
   ATP + L-Aspartate + H+ <=> ADP + 4-Phospho-L-aspartate  (cytosol)

13. L-Aspartate-4-semialdehyde:NADP+ oxidoreductase (phosphorylating), EC 1.2.1.11
   NADP + Phosphate + L-Aspartate4-semialdehyde <=> NADPH + 4-Phospho-L-aspartate  (cytosol)

14. L-O-Phosphoserine phosphohydrolase, EC 3.1.3.3
   H2O + phosphoserine => Phosphate + L-Serine + H+  (cytosol)

15. Sarcosine:oxygen oxidoreductase (demethylating), EC 1.5.3.1
   H2O + O2 + Sarcosine => H2O2 + Glycine + Formaldehyde  (cytosol)

16. L-Cystathionine Lysteine-lyase (deaminating), EC 4.4.1.1
   H2O + Cystathionine <=> NH3 + L-Cysteine + 2-Oxobutyrate  (cytosol)

17. L-Threonine:NAD+ oxidoreductase, EC 1.1.1.103
   NADH + H+ + L-2-Amino-acetoacetate => NAD + L-Threonine  (cytosol)

18. O-Phospho-L-homoserine phospho-lyase (adding water), EC 4.2.3.1, 4.2.99.2
   H2O + O-Phospho-L-homoserine => Phosphate + H+ + L-Threonine  (cytosol)

19. L-Homoserine:NAD+ oxidoreductase, EC 1.1.1.3
   NADH + H+ + L-Aspartate4-semialdehyde => NAD + L-Homoserine  (cytosol)

20. L-Homoserine:NADP+ oxidoreductase, EC 1.1.1.3
   NADPH + H+ + L-Aspartate4-semialdehyde => NADP + L-Homoserine  (cytosol)

21. L-Allothreonine acetaldehyde-lyase, EC 4.1.2.5
   L-Allothreonine => Glycine + Acetaldehyde  (cytosol)

22. 3-Phospho-D-glycerate:NAD+ 2-oxidoreductase, EC 1.1.1.95
   NADH + H+ + 3-Phosphonooxypyruvate => NAD + 3-Phosphoglycerate  (cytosol)

23. 3-Phosphoserine:2-oxoglutarate aminotransferase, EC 2.6.1.52
   2-Oxoglutarate + phosphoserine <=> L-Glutamate + 3-Phosphonooxypyruvate  (cytosol)

24. L-2,4-diaminobutyrate:2-oxoglutarate 4-aminotransferase, EC 2.6.1.76
   L-Glutamate + L-Aspartate4-semialdehyde <=> 2-Oxoglutarate + L-2,4-Diaminobutyrate  (cytosol)

25. L-2,4-diaminobutanoate carboxy-lyase, EC 4.1.1.86
   H+ + L-2,4-Diaminobutyrate => CO2 + 1,3-Propanediamine  (cytosol)